AMP biosynthesis via de novo pathway in Streptococcus phocae

Class: Purine metabolism. Proteins placed by automatic annotation (unreviewed entries).

Sub-pathway: AMP from IMP
Step 1 of 2: adenylosuccinate synthase (EC 6.3.4.4). Genes: purA (AKK44_04690, A0A0P6SRP9)
  IMP + L-aspartate + GTP = N(6)-(1,2-dicarboxyethyl)-AMP + GDP + phosphate + 2 H(+) [RHEA:15753]
Step 2 of 2: adenylosuccinate lyase (EC 4.3.2.2). Genes: AKK44_00105 (A0A0P6SPA6)
  N(6)-(1,2-dicarboxyethyl)-AMP = fumarate + AMP [RHEA:16853]
  (2S)-2-[5-amino-1-(5-phospho-beta-D-ribosyl)imidazole-4-carboxamido]succinate = 5-amino-1-(5-phospho-beta-D-ribosyl)imidazole-4-carboxamide + fumarate [RHEA:23920]
